Organism: Chryseobacterium fistulae. Proteins placed by automatic annotation (unreviewed entries).

Sub-pathway: (S)-malate from isocitrate
Step 2 of 2: malate synthase (EC 2.3.3.9). Genes: aceB (CHRY9393_03079, A0A6N4XX72)
  glyoxylate + acetyl-CoA + H2O = (S)-malate + CoA + H(+) [RHEA:18181]

Pathway: glyoxylate cycle (carbohydrate metabolism) in Chryseobacterium fistulae.
